Organism: Gallus gallus

Receptors in cell-cell communication lists:
- LRP1 (Low-density lipoprotein receptor-related protein 1): listed by ConnectomeDB2025; inferred from the human pair; PMID 11854294
- PDGFRA (Platelet-derived growth factor receptor alpha): listed by ConnectomeDB2025; inferred from the human pair; PMID 2544881
- PDGFRB: listed by ConnectomeDB2025; inferred from the human pair; PMID 11903042

Ligand: PDGFB